Metabolic network rhea_CHLTR of Chlamydia trachomatis serovar D (strain ATCC VR-885 / DSM 19411 / UW-3/Cx): one group of reactions.

- hydroxymethylbilane synthase: hydroxymethylbilane + 4 NH4(+) <=> 4 porphobilinogen + H2O [generic compartment 1]. Genes: hemC
- 3-phosphoshikimate 1-carboxyvinyltransferase: 3-phosphoshikimate + phosphoenolpyruvate <=> 5-O-(1-carboxyvinyl)-3-phosphoshikimate + phosphate [generic compartment 1]. Genes: aroA
- dihydropteroate synthase: diphosphate + 7,8-dihydropteroate <=> 4-aminobenzoate + (7,8-dihydropterin-6-yl)methyl diphosphate [generic compartment 1]. Genes: folP
- 6,7-dimethyl-8-ribityllumazine synthase: 6,7-dimethyl-8-(1-D-ribityl)lumazine + H(+) + phosphate + 2 H2O <=> 5-amino-6-(D-ribitylamino)uracil + (2S)-2-hydroxy-3-oxobutyl phosphate [generic compartment 1]. Genes: ribE
- tRNA dimethylallyltransferase: adenosine(37) in tRNA + dimethylallyl diphosphate <=> N(6)-dimethylallyladenosine(37) in tRNA + diphosphate [generic compartment 1]. Genes: miaA
- flavin prenyltransferase: dimethylallyl phosphate + FMNH2 <=> prenylated FMNH2 + phosphate [generic compartment 1]. Genes: ubiX
- phosphatidylglycerol--prolipoprotein diacylglyceryl transferase: L-cysteinyl-[prolipoprotein] + a 1,2-diacyl-sn-glycero-3-phospho-(1'-sn-glycerol) <=> an S-1,2-diacyl-sn-glyceryl-L-cysteinyl-[prolipoprotein] + sn-glycerol 1-phosphate [generic compartment 1]. Genes: lgt
- UDP-N-acetylglucosamine 1-carboxyvinyltransferase: UDP-N-acetyl-alpha-D-glucosamine + phosphoenolpyruvate <=> UDP-N-acetyl-3-O-(1-carboxyvinyl)-alpha-D-glucosamine + phosphate [generic compartment 1]. Genes: murA
- 3-deoxy-8-phosphooctulonate synthase: D-arabinose 5-phosphate + phosphoenolpyruvate + H2O <=> 3-deoxy-alpha-D-manno-2-octulosonate-8-phosphate + phosphate [generic compartment 1]. Genes: kdsA
- riboflavin synthase: 2 6,7-dimethyl-8-(1-D-ribityl)lumazine + H(+) <=> 5-amino-6-(D-ribitylamino)uracil + riboflavin [generic compartment 1]. Genes: ribC

Group: Transferases: transferring alkyl or aryl groups, other than methyl groups (EC 2.5)
